# Prupe.3G036000 targets

Organism: Prunus persica
Source: PlantRegMap
Method: promoter scan with the factor's binding motif, no further support

Genes with the motif in their promoter (210):
Prupe.1G013000, Prupe.1G319400, Prupe.8G032100, Prupe.2G174500, Prupe.1G181800, Prupe.4G199700, Prupe.2G145200, Prupe.1G235200, Prupe.4G195300, Prupe.7G062800, Prupe.1G551500, Prupe.8G040900, Prupe.1G558600, Prupe.4G149900, Prupe.2G091200, Prupe.2G080900, Prupe.1G169600, Prupe.1G280700, Prupe.4G280700, Prupe.6G260900, Prupe.8G146500, Prupe.6G301800, Prupe.5G216400, Prupe.1G355300, Prupe.1G443500,
Prupe.5G074800, Prupe.2G032500, Prupe.8G039100, Prupe.6G337700, Prupe.7G219800, Prupe.3G154900, Prupe.4G198300, Prupe.3G197800, Prupe.2G258000, Prupe.4G198000, Prupe.3G257800, Prupe.8G136700, Prupe.8G011600, Prupe.1G575100, Prupe.6G085700, Prupe.1G483100, Prupe.4G005000, Prupe.2G053300, Prupe.1G323400, Prupe.6G176000, Prupe.1G212400, Prupe.8G271000, Prupe.1G193200, Prupe.8G162600, Prupe.3G151800,
Prupe.1G532500, Prupe.1G178300, Prupe.2G207700, Prupe.5G107300, Prupe.7G077900, Prupe.5G212500, Prupe.7G207900, Prupe.3G107600, Prupe.3G145000, Prupe.7G224400, Prupe.6G173000, Prupe.6G115400, Prupe.3G056900, Prupe.2G176800, Prupe.6G337600, Prupe.1G513700, Prupe.1G218500, Prupe.8G109400, Prupe.6G252800, Prupe.2G024000, Prupe.8G127800, Prupe.8G057200, Prupe.2G256300, Prupe.2G116400, Prupe.6G069000,
Prupe.1G113300, Prupe.1G036900, Prupe.8G239000, Prupe.5G175200, Prupe.8G112500, Prupe.3G258700, Prupe.3G128300, Prupe.5G017900, Prupe.6G123800, Prupe.6G163200, Prupe.5G070300, Prupe.8G076600, Prupe.8G226800, Prupe.5G230100, Prupe.7G255300, Prupe.2G250100, Prupe.1G339000, Prupe.5G037200, Prupe.1G132000, Prupe.1G204300, Prupe.1G383700, Prupe.2G066000, Prupe.8G111000, Prupe.8G032900, Prupe.1G578300,
Prupe.3G082100, Prupe.6G165700, Prupe.5G192900, Prupe.4G159100, Prupe.8G119100, Prupe.3G267500, Prupe.4G175600, Prupe.2G305500, Prupe.7G154500, Prupe.8G180100, Prupe.6G201200, Prupe.5G211500, Prupe.7G101200, Prupe.1G559600, Prupe.8G231600, Prupe.2G232100, Prupe.8G129900, Prupe.8G162400, Prupe.6G177200, Prupe.3G126100, Prupe.2G096900, Prupe.7G190800, Prupe.5G139600, Prupe.8G171600, Prupe.5G228500,
Prupe.8G249400, Prupe.1G205500, Prupe.2G082500, Prupe.2G079000, Prupe.8G036900, Prupe.2G289300, Prupe.1G343600, Prupe.4G223800, Prupe.8G019100, Prupe.4G083600, Prupe.1G428500, Prupe.8G258600, Prupe.8G122600, Prupe.3G102600, Prupe.4G289400, Prupe.4G208200, Prupe.3G282600, Prupe.3G061800, Prupe.1G118100, Prupe.2G298900, Prupe.7G105000, Prupe.1G467400, Prupe.I005000, Prupe.6G038000, Prupe.1G557500,
Prupe.3G240300, Prupe.5G174100, Prupe.6G293500, Prupe.3G251900, Prupe.8G240900, Prupe.8G004300, Prupe.5G007700, Prupe.7G255200, Prupe.1G235100, Prupe.7G082300, Prupe.2G107500, Prupe.6G354000, Prupe.5G153700, Prupe.4G123500, Prupe.5G233800, Prupe.1G565400, Prupe.1G093100, Prupe.4G127200, Prupe.1G423100, Prupe.4G068900, Prupe.7G119800, Prupe.1G429500, Prupe.8G003200, Prupe.6G227300, Prupe.8G260400,
Prupe.4G210100, Prupe.2G101300, Prupe.1G437700, Prupe.4G242500, Prupe.1G146800, Prupe.7G163600, Prupe.2G185700, Prupe.1G151200, Prupe.1G235500, Prupe.3G026300, Prupe.2G223500, Prupe.5G052200, Prupe.1G373900, Prupe.4G010000, Prupe.5G011000, Prupe.6G011500, Prupe.7G005300, Prupe.1G345000, Prupe.4G149300, Prupe.6G296000, Prupe.1G044900, Prupe.1G282000, Prupe.7G052900, Prupe.2G144900, Prupe.3G128700,
Prupe.1G292200, Prupe.5G094900, Prupe.5G064600, Prupe.3G225900, Prupe.3G038700, Prupe.6G323000, Prupe.6G121900, Prupe.1G480200, Prupe.3G016700, Prupe.2G305400
